(R)-mevalonate biosynthesis in Medioppia subpectinata

Class: Metabolic intermediate biosynthesis. Proteins placed by automatic annotation (unreviewed entries).

Sub-pathway: (R)-mevalonate from acetyl-CoA
Step 2 of 3: hydroxymethylglutaryl-CoA synthase (EC 2.3.3.10). Genes: OSB1V03_LOCUS8900 (A0A7R9KSW6), OSB1V03_LOCUS18406 (A0A7R9LI84), OSB1V03_LOCUS21555 (A0A7R9LTK8)
  acetoacetyl-CoA + acetyl-CoA + H2O = (3S)-3-hydroxy-3-methylglutaryl-CoA + CoA + H(+) [RHEA:10188]
Step 3 of 3: hydroxymethylglutaryl-CoA reductase (NADPH) (EC 1.1.1.34). Genes: OSB1V03_LOCUS4717 (A0A7R9PXD4)
  (R)-mevalonate + 2 NADP(+) + CoA = (3S)-3-hydroxy-3-methylglutaryl-CoA + 2 NADPH + 2 H(+) [RHEA:15989]
